Organism: Zoogloea oleivorans. Proteins placed by automatic annotation (unreviewed entries).

Sub-pathway: CoA from (R)-pantothenate
Step 1 of 5: pantothenate kinase (EC 2.7.1.33). Genes: coaX (ETQ85_18190, A0A6C2CLV8)
  (R)-pantothenate + ATP = (R)-4'-phosphopantothenate + ADP + H(+) [RHEA:16373]
Step 3 of 5: phosphopantothenoylcysteine decarboxylase (EC 4.1.1.36); phosphopantothenate--cysteine ligase (CTP) (EC 6.3.2.5). Genes: coaBC (ETQ85_04425, A0A6C2D5N9)
  N-[(R)-4-phosphopantothenoyl]-L-cysteine + H(+) = (R)-4'-phosphopantetheine + CO2 [RHEA:16793]
  (R)-4'-phosphopantothenate + L-cysteine + CTP = N-[(R)-4-phosphopantothenoyl]-L-cysteine + CMP + diphosphate + H(+) [RHEA:19397]
Step 4 of 5: pantetheine-phosphate adenylyltransferase (EC 2.7.7.3). Genes: coaD (ETQ85_13555, A0A6C2CRJ6)
  (R)-4'-phosphopantetheine + ATP + H(+) = 3'-dephospho-CoA + diphosphate [RHEA:19801]
Step 5 of 5: dephospho-CoA kinase (EC 2.7.1.24). Genes: coaE (ETQ85_18180, A0A6C2CKL1)
  3'-dephospho-CoA + ATP = ADP + CoA + H(+) [RHEA:18245]

Pathway: coenzyme A biosynthesis (cofactor biosynthesis) in Zoogloea oleivorans.
